AGORA2 Achromobacter xylosoxidans ERR2221244: Purine catabolism
Organism: Achromobacter xylosoxidans ERR2221244
10 reactions and 7 genes.

reaction | equation | compartment | EC | gene rule | PMID
5AIZCDC: 5aizc decarboxylase | 5-amino-1-(5-phospho-D-ribosyl)imidazole-4-carboxylate + H+ → 5-amino-1-(5-phospho-D-ribosyl)imidazole + CO2 | cytosol | 4.1.1.21 | (ERR2221244.contigs.RAST.CDS.699 and ERR2221244.contigs.RAST.CDS.698) or ERR2221244.contigs.RAST.CDS.699 or ERR2221244.contigs.RAST.CDS.698 | -
ADA: Adenosine Deaminase | Adenosine + H2O + H+ → Inosine + Ammonium | cytosol | 3.5.4.4 | ERR2221244.contigs.RAST.CDS.6073 | -
PUNP5: Purine-Nucleoside Phosphorylase (Inosine) | Inosine + phosphate ⇌ Hypoxanthine + alpha-D-Ribose 1-phosphate | cytosol | 2.4.2.1, 2.4.2.15 | ERR2221244.contigs.RAST.CDS.4668 | -
PUNP6: Purine-Nucleoside Phosphorylase (Deoxyinosine) | Deoxyinosine + phosphate ⇌ 2-Deoxy-D-ribose 1-phosphate + Hypoxanthine | cytosol | 2.4.2.1, 2.4.2.4 | ERR2221244.contigs.RAST.CDS.4668 | -
PUNP2: Purine-Nucleoside Phosphorylase (Deoxyadenosine) | 2-deoxyadenosine + phosphate ⇌ 2-Deoxy-D-ribose 1-phosphate + Adenine | cytosol | 2.4.2.1 | ERR2221244.contigs.RAST.CDS.4668 | -
PUNP4: Purine-Nucleoside Phosphorylase (Deoxyguanosine) | Deoxyguanosine + phosphate ⇌ 2-Deoxy-D-ribose 1-phosphate + Guanine | cytosol | 2.4.2.1, 2.4.2.4 | ERR2221244.contigs.RAST.CDS.4668 | -
PUNP3: Purine-Nucleoside Phosphorylase (Guanosine) | Guanosine + phosphate ⇌ Guanine + alpha-D-Ribose 1-phosphate | cytosol | 2.4.2.1, 2.4.2.15 | ERR2221244.contigs.RAST.CDS.4668 | -
ALLTN: allantoinase | Allantoin + H2O → allantoate + H+ | cytosol | 3.5.2.5 | ERR2221244.contigs.RAST.CDS.5119 | -
NTD11: 5-Nucleotidase (IMP) | H2O + IMP → Inosine + phosphate | cytosol | 3.1.3.5, 3.1.3.99 | ERR2221244.contigs.RAST.CDS.3045 | -
XPPT: xanthine phosphoribosyltransferase | 5-Phospho-alpha-D-ribose 1-diphosphate + Xanthine → Diphosphate + Xanthosine 5-phosphate | cytosol | 2.4.2.22, 2.4.2.8 | ERR2221244.contigs.RAST.CDS.468 | -

Genes: ERR2221244.contigs.RAST.CDS.699, ERR2221244.contigs.RAST.CDS.698, ERR2221244.contigs.RAST.CDS.6073, ERR2221244.contigs.RAST.CDS.5119, ERR2221244.contigs.RAST.CDS.3045, ERR2221244.contigs.RAST.CDS.4668, ERR2221244.contigs.RAST.CDS.468